# Virion - Herpesvirus - Antrostomus carolinensis (chuck-will's-widow)
KEGG pathway acar03266
Organism: Antrostomus carolinensis (chuck-will's-widow) (Eukaryotes > Animals > Birds > other Neoaves)
Genes are placed on KEGG's reference pathway by orthology. The organism may not use every step.
Only part of this genome's gene assignments is listed here.
Class: Genetic Information Processing > Information processing in viruses

[Genes]
* IDE (104527734): insulysin [K01408; EC 3.4.24.56]
* 104524913: poliovirus receptor-related protein 1 [K06081]
* ITGB3 (104525387): integrin beta-3 isoform X1 [K06493]
* IGF2R (104520734): cation-independent mannose-6-phosphate receptor [K06564]
